Clusters of the STRING functional association network
Organism: Gossypium raimondii

Cytidine deamination, and Uridine nucleosidase activity: A0A0D2RQB7, A0A0D2RWZ7, A0A0D2SIM9, A0A0D2TID5, A0A0D2V0F0
Mixed, incl. Deoxyribose phosphate biosynthetic process, and Thymidine kinase: A0A0D2LRS8, A0A0D2LWI6, A0A0D2PAG6, A0A0D2PS91, A0A0D2PZ55, A0A0D2QEW8, A0A0D2QWM0, A0A0D2QY85, A0A0D2RJ33, A0A0D2SFC9, A0A0D2T6C5, A0A0D2TND9, A0A0D2TSX0, A0A0D2TU23, A0A0D2U606, A0A0D2U7F1, A0A0D2UIS2
Deoxyribose phosphate biosynthetic process, and Thymidine kinase: A0A0D2LRS8, A0A0D2LWI6, A0A0D2PAG6, A0A0D2PZ55, A0A0D2QY85, A0A0D2RJ33, A0A0D2SFC9, A0A0D2T6C5, A0A0D2TSX0, A0A0D2U606, A0A0D2UIS2
Pyrimidine deoxyribonucleoside monophosphate metabolic process: A0A0D2PAG6, A0A0D2PZ55, A0A0D2QY85, A0A0D2TSX0, A0A0D2U606
Domain of unknown function DUF3741, and Polyketide cyclase / dehydrase and lipid transport: A0A0D2N1P0, A0A0D2QRX0, A0A0D2R8E9, A0A0D2T6T8, A0A0D2VYT7
dCTP pyrophosphatase 1: A0A0D2N7U9, A0A0D2NCZ0, A0A0D2PNB8, A0A0D2R835, A0A0D2SE83, A0A0D2UV72
Cysteine and methionine metabolism: A0A0D2LRU6, A0A0D2M7P2, A0A0D2N5R4, A0A0D2N9M0, A0A0D2NR51, A0A0D2NZH8, A0A0D2P7N5, A0A0D2PDQ8, A0A0D2PKB9, A0A0D2PM16, A0A0D2PMK9, A0A0D2PMP1, A0A0D2PNY5, A0A0D2PQ08, A0A0D2Q6C9, A0A0D2QEZ2, A0A0D2QF27, A0A0D2QHF0, A0A0D2QJ17, A0A0D2QK85, A0A0D2QM24, A0A0D2QP82, A0A0D2QSP5, A0A0D2QTY3, A0A0D2QVZ0, A0A0D2QX93, A0A0D2QZ45, A0A0D2R6U0, A0A0D2R9U5, A0A0D2RES8, A0A0D2RFI3, A0A0D2RG38, A0A0D2RLA1, A0A0D2S3H9, A0A0D2S6M0, A0A0D2SBZ0, A0A0D2SHM5, A0A0D2SLL3, A0A0D2SR41, A0A0D2SYY1, A0A0D2SZ25, A0A0D2SZ92, A0A0D2T4C8, A0A0D2TCJ4, A0A0D2TIP1, A0A0D2TTE5, A0A0D2TUY8, A0A0D2U9A1, A0A0D2UR87, A0A0D2URY5, A0A0D2UVE5, A0A0D2V0X2, A0A0D2VAP0, A0A0D2VBY6, A0A0D2VER2, A0A0D2VHA6, A0A0D2W6X0
Cysteine and methionine metabolism: A0A0D2LRU6, A0A0D2N5R4, A0A0D2N9M0, A0A0D2NR51, A0A0D2NZH8, A0A0D2P7N5, A0A0D2PDQ8, A0A0D2PM16, A0A0D2PNY5, A0A0D2PQ08, A0A0D2Q6C9, A0A0D2QEZ2, A0A0D2QF27, A0A0D2QHF0, A0A0D2QJ17, A0A0D2QK85, A0A0D2QM24, A0A0D2QP82, A0A0D2QSP5, A0A0D2QTY3, A0A0D2QVZ0, A0A0D2QX93, A0A0D2QZ45, A0A0D2R6U0, A0A0D2R9U5, A0A0D2RES8, A0A0D2RFI3, A0A0D2RG38, A0A0D2S3H9, A0A0D2SBZ0, A0A0D2SHM5, A0A0D2SLL3, A0A0D2SR41, A0A0D2SZ25, A0A0D2SZ92, A0A0D2T4C8, A0A0D2TCJ4, A0A0D2TIP1, A0A0D2U9A1, A0A0D2UR87, A0A0D2URY5, A0A0D2UVE5, A0A0D2V0X2, A0A0D2VBY6
Mixed, incl. Spermine biosynthetic process, and S-adenosylmethionine synthetase: A0A0D2N5R4, A0A0D2NR51, A0A0D2NZH8, A0A0D2P7N5, A0A0D2PDQ8, A0A0D2PM16, A0A0D2PNY5, A0A0D2Q6C9, A0A0D2QEZ2, A0A0D2QJ17, A0A0D2QM24, A0A0D2QVZ0, A0A0D2QX93, A0A0D2QZ45, A0A0D2R6U0, A0A0D2RES8, A0A0D2RFI3, A0A0D2RG38, A0A0D2SHM5, A0A0D2SR41, A0A0D2SZ25, A0A0D2T4C8, A0A0D2TCJ4, A0A0D2TIP1, A0A0D2URY5, A0A0D2UVE5, A0A0D2V0X2, A0A0D2VBY6
Spermine biosynthetic process, and S-adenosylmethionine synthetase: A0A0D2PDQ8, A0A0D2PNY5, A0A0D2Q6C9, A0A0D2QJ17, A0A0D2QVZ0, A0A0D2QX93, A0A0D2QZ45, A0A0D2R6U0, A0A0D2RES8, A0A0D2RFI3, A0A0D2RG38, A0A0D2SHM5, A0A0D2SR41, A0A0D2SZ25, A0A0D2TCJ4, A0A0D2URY5, A0A0D2UVE5, A0A0D2V0X2, A0A0D2VBY6
Spermine biosynthetic process, and S-adenosylmethionine synthetase: A0A0D2PNY5, A0A0D2Q6C9, A0A0D2QJ17, A0A0D2QVZ0, A0A0D2QX93, A0A0D2R6U0, A0A0D2RES8, A0A0D2RFI3, A0A0D2RG38, A0A0D2SHM5, A0A0D2URY5, A0A0D2UVE5, A0A0D2V0X2
Spermine biosynthetic process, and S-adenosylmethionine synthetase, central domain: A0A0D2Q6C9, A0A0D2QVZ0, A0A0D2QX93, A0A0D2RES8, A0A0D2SHM5, A0A0D2UVE5
Adenosylhomocysteinase-like, and C-5 methylation of cytosine: A0A0D2N5R4, A0A0D2NR51, A0A0D2NZH8, A0A0D2PM16, A0A0D2QEZ2, A0A0D2TIP1
1-aminocyclopropane-1-carboxylate oxidase activity, and 1-aminocyclopropane-1-carboxylate metabolic process: A0A0D2LRU6, A0A0D2N9M0, A0A0D2PQ08, A0A0D2QF27, A0A0D2QHF0, A0A0D2QK85, A0A0D2QP82, A0A0D2QTY3, A0A0D2R9U5, A0A0D2SBZ0, A0A0D2SZ92, A0A0D2UR87
1-aminocyclopropane-1-carboxylate metabolic process, and Cellular response to potassium ion starvation: A0A0D2LRU6, A0A0D2N9M0, A0A0D2PQ08, A0A0D2QF27, A0A0D2QP82, A0A0D2UR87
Amino acid salvage: A0A0D2M7P2, A0A0D2PKB9, A0A0D2PMK9, A0A0D2PMP1, A0A0D2RLA1, A0A0D2S6M0, A0A0D2TTE5, A0A0D2TUY8, A0A0D2VER2, A0A0D2VHA6, A0A0D2W6X0
Methionine salvage pathway: A0A0D2PKB9, A0A0D2PMK9, A0A0D2TTE5, A0A0D2VHA6, A0A0D2W6X0
Polyamine metabolic process, and Carbon-nitrogen hydrolase: A0A0D2LVL6, A0A0D2NNE1, A0A0D2NTX2, A0A0D2PG48, A0A0D2PT72, A0A0D2Q7K1, A0A0D2QI50, A0A0D2QRC2, A0A0D2QRZ4, A0A0D2R104, A0A0D2R6C7, A0A0D2R976, A0A0D2RCX0, A0A0D2RL92, A0A0D2RLF5, A0A0D2RMC5, A0A0D2RMQ4, A0A0D2RT44, A0A0D2RUK9, A0A0D2S1B8, A0A0D2SJC1, A0A0D2SQW6, A0A0D2T4H3, A0A0D2TD42, A0A0D2TDL4, A0A0D2TZE4, A0A0D2U9F5, A0A0D2UI64, A0A0D2VZS4
Polyamine metabolic process: A0A0D2LVL6, A0A0D2NNE1, A0A0D2PG48, A0A0D2PT72, A0A0D2QI50, A0A0D2QRZ4, A0A0D2R104, A0A0D2R6C7, A0A0D2RCX0, A0A0D2RL92, A0A0D2RLF5, A0A0D2RMC5, A0A0D2RT44, A0A0D2RUK9, A0A0D2SJC1, A0A0D2T4H3, A0A0D2TDL4, A0A0D2U9F5, A0A0D2VZS4
Spermine catabolic process, and Spermidine synthase activity: A0A0D2LVL6, A0A0D2PG48, A0A0D2PT72, A0A0D2QI50, A0A0D2QRZ4, A0A0D2R104, A0A0D2R6C7, A0A0D2RCX0, A0A0D2RMC5, A0A0D2RT44, A0A0D2RUK9, A0A0D2SJC1, A0A0D2TDL4
Ornithine decarboxylase, and Spermidine synthase activity: A0A0D2LVL6, A0A0D2PG48, A0A0D2R104, A0A0D2RCX0, A0A0D2SJC1
Spermine catabolic process: A0A0D2PT72, A0A0D2QRZ4, A0A0D2R6C7, A0A0D2RT44, A0A0D2RUK9, A0A0D2TDL4
SWIRM domain, and Beta-ureidopropionase activity: A0A0D2NTX2, A0A0D2Q7K1, A0A0D2QRC2, A0A0D2R976, A0A0D2SQW6, A0A0D2UI64
Sulfur amino acid biosynthetic process, and Selenium binding: A0A0D2N3D3, A0A0D2NUD5, A0A0D2PC33, A0A0D2PCG2, A0A0D2PQL8, A0A0D2PRR4, A0A0D2PW38, A0A0D2PYR6, A0A0D2Q3B1, A0A0D2Q4N8, A0A0D2QF03, A0A0D2QFW4, A0A0D2QQ06, A0A0D2QV77, A0A0D2R893, A0A0D2R896, A0A0D2R936, A0A0D2RHY7, A0A0D2RME4, A0A0D2RPD1, A0A0D2RVC3, A0A0D2S164, A0A0D2S5S7, A0A0D2S6X5, A0A0D2SA56, A0A0D2SDE9, A0A0D2SH84, A0A0D2SHG2, A0A0D2SPL6, A0A0D2SVY8, A0A0D2T1L3, A0A0D2T7Z8, A0A0D2T8Q1, A0A0D2TLK8, A0A0D2TZB7, A0A0D2U237, A0A0D2U411, A0A0D2U4E3, A0A0D2U5Q2, A0A0D2UUA9, A0A0D2V257, A0A0D2VC40, A0A0D2VCS5, A0A0D2VE87, A0A0D2VI01, A0A0D2VMN3, A0A0D2W2P6, A0A0D2W9D0
Sulfur amino acid biosynthetic process, and Selenium binding: A0A0D2N3D3, A0A0D2NUD5, A0A0D2PC33, A0A0D2PCG2, A0A0D2PQL8, A0A0D2PRR4, A0A0D2PW38, A0A0D2PYR6, A0A0D2Q3B1, A0A0D2QF03, A0A0D2QFW4, A0A0D2QQ06, A0A0D2QV77, A0A0D2R893, A0A0D2R896, A0A0D2R936, A0A0D2RHY7, A0A0D2RME4, A0A0D2RVC3, A0A0D2S164, A0A0D2S5S7, A0A0D2S6X5, A0A0D2SA56, A0A0D2SDE9, A0A0D2SHG2, A0A0D2SPL6, A0A0D2SVY8, A0A0D2T8Q1, A0A0D2TLK8, A0A0D2TZB7, A0A0D2U237, A0A0D2U411, A0A0D2U5Q2, A0A0D2V257, A0A0D2VC40, A0A0D2VCS5, A0A0D2VE87, A0A0D2VI01, A0A0D2VMN3, A0A0D2W2P6, A0A0D2W9D0
Methionine metabolic process, and Cysteine synthase activity: A0A0D2N3D3, A0A0D2PC33, A0A0D2PCG2, A0A0D2PQL8, A0A0D2PRR4, A0A0D2PW38, A0A0D2PYR6, A0A0D2QF03, A0A0D2QQ06, A0A0D2QV77, A0A0D2R893, A0A0D2R896, A0A0D2R936, A0A0D2RHY7, A0A0D2RME4, A0A0D2RVC3, A0A0D2S5S7, A0A0D2S6X5, A0A0D2SA56, A0A0D2SDE9, A0A0D2SHG2, A0A0D2SPL6, A0A0D2SVY8, A0A0D2T8Q1, A0A0D2TLK8, A0A0D2TZB7, A0A0D2U237, A0A0D2U411, A0A0D2V257, A0A0D2VCS5, A0A0D2VMN3, A0A0D2W2P6, A0A0D2W9D0
S-methyltransferase activity, and Methionine catabolic process: A0A0D2PC33, A0A0D2PQL8, A0A0D2PRR4, A0A0D2QF03, A0A0D2R936, A0A0D2RHY7, A0A0D2RME4, A0A0D2RVC3, A0A0D2S5S7, A0A0D2S6X5, A0A0D2SDE9, A0A0D2SPL6, A0A0D2TLK8, A0A0D2TZB7, A0A0D2U411
S-methyltransferase activity: A0A0D2PQL8, A0A0D2R936, A0A0D2RHY7, A0A0D2RME4, A0A0D2RVC3, A0A0D2S5S7, A0A0D2S6X5, A0A0D2SPL6, A0A0D2TLK8, A0A0D2U411
Betaine-homocysteine S-methyltransferase, BHMT, and Cobalamin-independent methionine synthase: A0A0D2R936, A0A0D2RHY7, A0A0D2RME4, A0A0D2S5S7, A0A0D2SPL6
Cysteine formation from homocysteine, and Selenium binding: A0A0D2N3D3, A0A0D2PYR6, A0A0D2QQ06, A0A0D2QV77, A0A0D2R893, A0A0D2R896, A0A0D2SHG2, A0A0D2SVY8, A0A0D2T8Q1, A0A0D2U237, A0A0D2V257, A0A0D2VCS5, A0A0D2VMN3, A0A0D2W9D0
Cys/Met metabolism, pyridoxal phosphate-dependent enzyme, and Cysteine synthase activity: A0A0D2N3D3, A0A0D2SVY8, A0A0D2T8Q1, A0A0D2U237, A0A0D2V257
Sulfide oxidation, and L-3-cyanoalanine synthase activity: A0A0D2PYR6, A0A0D2QQ06, A0A0D2R893, A0A0D2SHG2, A0A0D2W9D0
Serine O-acyltransferase activity, and Cysteine synthase: A0A0D2NUD5, A0A0D2Q3B1, A0A0D2QFW4, A0A0D2S164, A0A0D2U5Q2, A0A0D2VC40
Cysteine formation from homocysteine, and F-box only protein 4: A0A0D2RPD1, A0A0D2SH84, A0A0D2T1L3, A0A0D2T7Z8, A0A0D2U4E3
Sulfate assimilation, and NADPH-hemoprotein reductase activity: A0A0D2MI03, A0A0D2N0G2, A0A0D2N7W2, A0A0D2Q694, A0A0D2Q971, A0A0D2QG15, A0A0D2QJB1, A0A0D2QW56, A0A0D2R9N7, A0A0D2RBU5, A0A0D2RFU7, A0A0D2RSM7, A0A0D2RSN1, A0A0D2SM22, A0A0D2T2K4, A0A0D2TJL6, A0A0D2TLQ9, A0A0D2TRK1, A0A0D2U045, A0A0D2UF43, A0A0D2UN25, A0A0D2VH88, A0A0D2VI20
Sulfate assimilation, and Phosphoadenosine phosphosulphate reductase: A0A0D2MI03, A0A0D2N0G2, A0A0D2N7W2, A0A0D2Q694, A0A0D2Q971, A0A0D2QG15, A0A0D2QJB1, A0A0D2R9N7, A0A0D2RBU5, A0A0D2SM22, A0A0D2TJL6, A0A0D2TLQ9, A0A0D2TRK1, A0A0D2U045, A0A0D2UF43, A0A0D2UN25, A0A0D2VH88, A0A0D2VI20
Adenylylsulfate kinase activity, and Sulfate reduction: A0A0D2MI03, A0A0D2N0G2, A0A0D2N7W2, A0A0D2QG15, A0A0D2QJB1, A0A0D2R9N7, A0A0D2RBU5, A0A0D2SM22, A0A0D2TLQ9, A0A0D2UN25, A0A0D2VI20
Adenylylsulfate kinase activity, and Sulfate reduction: A0A0D2N7W2, A0A0D2QG15, A0A0D2R9N7, A0A0D2RBU5, A0A0D2TLQ9, A0A0D2VI20
Glutathione catabolic process, and Peptidase M17, leucine aminopeptidase: A0A0D2PHT3, A0A0D2PSB7, A0A0D2RJ73, A0A0D2RNF3, A0A0D2S788, A0A0D2SPA2, A0A0D2SR15, A0A0D2V5U6, A0A0D2V9C7, A0A0D2VIH1
Peptidase M17, leucine aminopeptidase, and Peptidase M1, alanyl aminopeptidase: A0A0D2PSB7, A0A0D2RNF3, A0A0D2SPA2, A0A0D2SR15, A0A0D2VIH1
